EMBL GEMs Cobetia marina JCM 21022: Cofactor and Prosthetic Group Biosynthesis
Organism: Cobetia marina JCM 21022
137 reactions and 125 genes.
The model file names no subsystems; reactions are grouped by the subsystem or pathway that their identifiers have in BiGG, VMH, KEGG or MetaCyc, so a group may be only a fragment of its pathway.

1. 4-amino-4-deoxychorismate synthase (ADCS), EC 2.6.1.85
   Chorismate + L-Glutamine => 4-amino-4-deoxychorismate + L-Glutamate  (cytosol)
   Genes: pabB [WP_084209283_1] and WP_084209800.1

2. 4-aminobenzoate synthase (ADCL), EC 4.1.3.38
   4-amino-4-deoxychorismate => 4-Aminobenzoate + H+ + Pyruvate  (cytosol)
   Genes: mltG [WP_084209134_1] or WP_084209785.1

3. Dihydropteroate synthase (DHPS2), EC 2.5.1.15
   4-Aminobenzoate + 6-hydroxymethyl-dihydropterin pyrophosphate => Dihydropteroate + Diphosphate  (cytosol)
   Genes: folP [WP_077379979_1]

4. Dihydrofolate synthase (DHFS), EC 6.3.2.17
   ATP + Dihydropteroate + L-Glutamate => ADP + 7,8-Dihydrofolate + H+ + Phosphate  (cytosol)
   Genes: BFX80_RS12390 [WP_084209071_1]

5. Dihydrofolate reductase (DHFR), EC 1.5.1.3
   7,8-Dihydrofolate + H+ + NADPH <=> NADP+ + 5,6,7,8-Tetrahydrofolate  (cytosol)
   Genes: BFX80_RS04100 [WP_077375174_1] or folM [WP_084207826_1]

6. 1-deoxy-D-xylulose 5-phosphate synthase (DXPS), EC 2.2.1.7
   Glyceraldehyde 3-phosphate + H+ + Pyruvate => CO2 + 1-deoxy-D-xylulose 5-phosphate  (cytosol)
   Genes: dxs [WP_084209526_1]

7. 1-deoxy-D-xylulose reductoisomerase (DXPRIi), EC 1.1.1.267
   1-deoxy-D-xylulose 5-phosphate + H+ + NADPH => 2-C-methyl-D-erythritol 4-phosphate + NADP+  (cytosol)
   Genes: ispC [WP_084209578_1]

8. 2-C-methyl-D-erythritol 4-phosphate cytidylyltransferase (MEPCT), EC 2.7.7.60
   2-C-methyl-D-erythritol 4-phosphate + CTP + H+ => 4-(cytidine 5'-diphospho)-2-C-methyl-D-erythritol + Diphosphate  (cytosol)
   Genes: ispD [WP_084208044_1]

9. 4-(cytidine 5'-diphospho)-2-C-methyl-D-erythritol kinase (CDPMEK), EC 2.7.1.148
   4-(cytidine 5'-diphospho)-2-C-methyl-D-erythritol + ATP => 2-phospho-4-(cytidine 5'-diphospho)-2-C-methyl-D-erythritol + ADP + H+  (cytosol)
   Genes: WP_084209796.1

10. 2-C-methyl-D-erythritol 2,4-cyclodiphosphate synthase (MECDPS), EC 4.6.1.12
   2-phospho-4-(cytidine 5'-diphospho)-2-C-methyl-D-erythritol => 2-C-methyl-D-erythritol 2,4-cyclodiphosphate + CMP  (cytosol)
   Genes: WP_084209619.1

11. 2C-methyl-D-erythritol 2,4 cyclodiphosphate dehydratase (MECDPDH2)
   2-C-methyl-D-erythritol 2,4-cyclodiphosphate + NADH => 1-hydroxy-2-methyl-2-(E)-butenyl 4-diphosphate + H2O + NAD+  (cytosol)
   Genes: BFX80_RS06290 [WP_084208253_1]

12. 1-hydroxy-2-methyl-2-(E)-butenyl 4-diphosphate reductase (dmpp) (DMPPS), EC 1.17.1.2
   H+ + 1-hydroxy-2-methyl-2-(E)-butenyl 4-diphosphate + NADH => Dimethylallyl diphosphate + H2O + NAD+  (cytosol)
   Genes: rpsA [WP_077375230_1]

13. Dimethylallyltranstransferase (DMATT), EC 2.5.1.1
   Dimethylallyl diphosphate + Isopentenyl diphosphate => Geranyl diphosphate + Diphosphate  (cytosol)
   Genes: BFX80_RS17290 [WP_084209853_1]

14. Geranyltranstransferase (GRTT), EC 2.5.1.10
   Geranyl diphosphate + Isopentenyl diphosphate => Farnesyl diphosphate + Diphosphate  (cytosol)
   Genes: BFX80_RS17290 [WP_084209853_1]

15. Heme O synthase (HEMEOS), EC 2.5.1.-
   Farnesyl diphosphate + H2O + Protoheme => Heme O + Diphosphate  (cytosol)
   Genes: cyoE [WP_084209346_1]

16. Octaprenyl pyrophosphate synthase (OCTDPS), EC 2.5.1.90
   Farnesyl diphosphate + 5 Isopentenyl diphosphate => All-trans-Octaprenyl diphosphate + 5 Diphosphate  (cytosol)
   Genes: ispB [WP_084209569_1]

17. 1,4-dihydroxy-2-naphthoate octaprenyltransferase (DHNAOT)
   1,4-Dihydroxy-2-naphthoate + All-trans-Octaprenyl diphosphate => 2-Demethylmenaquinone 8 + CO2 + H+ + Diphosphate  (cytosol)

18. S-adenosylmethione:2-demethylmenaquinone methyltransferase (AMMQT8_2)
   2-Demethylmenaquinone 8 + S-Adenosyl-L-methionine => S-Adenosyl-L-homocysteine + H+ + Menaquinone 8  (cytosol)
   Genes: rraA [WP_077374783_1] or ubiE [WP_077377909_1]

19. L-aspartate oxidase (ASPO4)
   L-Aspartate + Menaquinone 8 => H+ + Iminoaspartate + Menaquinol 8  (cytosol)
   Genes: nadB [WP_084208134_1]

20. Quinolinate synthase (QULNS), EC 2.5.1.72
   Dihydroxyacetone phosphate + Iminoaspartate => 2 H2O + Phosphate + Quinolinate  (cytosol)
   Genes: nadA [WP_084209590_1]

21. Nicotinate-nucleotide diphosphorylase (carboxylating) (NNDPR), EC 2.4.2.19
   2 H+ + 5-Phospho-alpha-D-ribose 1-diphosphate + Quinolinate => CO2 + Nicotinate D-ribonucleotide + Diphosphate  (cytosol)
   Genes: nadC [WP_084207886_1]

22. Hydroxybenzoate octaprenyltransferase (HBZOPT), EC 2.5.1.39
   4-Hydroxybenzoate + All-trans-Octaprenyl diphosphate => 3-Octaprenyl-4-hydroxybenzoate + Diphosphate  (cytosol)
   Genes: ubiA [WP_084207713_1]

23. Octaprenyl-hydroxybenzoate decarboxylase (OPHBDC), EC 4.1.1.98
   3-Octaprenyl-4-hydroxybenzoate + H+ => 2-Octaprenylphenol + CO2  (cytosol)
   Genes: ubiD [WP_084207824_1]

24. 2-Octaprenylphenol hydroxylase (OPHHX)
   2-Octaprenylphenol + 0.5 O2 => 2-Octaprenyl-6-hydroxyphenol  (cytosol)
   Genes: ubiB [WP_084207832_1]

25. Undecaprenyl diphosphate synthase (UDCPDPS), EC 2.5.1, 2.5.1.31, 2.5.1.
   Farnesyl diphosphate + 8 Isopentenyl diphosphate => 8 Diphosphate + Undecaprenyl diphosphate  (cytosol)
   Genes: uppS [WP_084207816_1]

26. Isopentenyl-diphosphate D-isomerase (IPDDI), EC 5.3.3.2
   Isopentenyl diphosphate <=> Dimethylallyl diphosphate  (cytosol)
   Genes: WP_084209599.1

27. 1-hydroxy-2-methyl-2-(E)-butenyl 4-diphosphate reductase (ipdp) (IPDPS), EC 1.17.1.2
   H+ + 1-hydroxy-2-methyl-2-(E)-butenyl 4-diphosphate + NADH => H2O + Isopentenyl diphosphate + NAD+  (cytosol)
   Genes: rpsA [WP_077375230_1] or ispH [WP_084207759_1]

28. Pyridoxine 5'-phosphate synthase (PDX5PS)
   1-deoxy-D-xylulose 5-phosphate + NAD+ + O-Phospho-4-hydroxy-L-threonine => CO2 + H+ + 2 H2O + NADH + Pyridoxine 5'-phosphate + Phosphate  (cytosol)
   Genes: BFX80_RS06665 [WP_084208309_1] or (pdxJ [WP_077372176_1] and pdxA [WP_084207861_1])

29. Pyridoxine 5'-phosphate oxidase (PDX5POi), EC 1.4.3.5
   O2 + Pyridoxine 5'-phosphate => Hydrogen peroxide + Pyridoxal 5'-phosphate  (cytosol)
   Genes: WP_077372480.1 or pdxH [WP_084208715_1]

30. D-alanine transaminase (ALATA_D2)
   D-Alanine + Pyridoxal 5'-phosphate => Pyridoxamine 5'-phosphate + Pyruvate  (cytosol)
   Genes: glyA [WP_077375029_1]

31. Pyridoxamine 5'-phosphate oxidase (PYAM5PO), EC 1.4.3.5
   H2O + O2 + Pyridoxamine 5'-phosphate => Hydrogen peroxide + Ammonium + Pyridoxal 5'-phosphate  (cytosol)
   Genes: WP_077372480.1 or pdxH [WP_084208715_1]

32. Alanine transaminase (ALATA_L2)
   L-Alanine + Pyridoxal 5'-phosphate => Pyridoxamine 5'-phosphate + Pyruvate  (cytosol)
   Genes: glyA [WP_077375029_1]

33. Thiazole phosphate synthesis (THZPSN3)
   ATP + Dehydroglycine + 1-deoxy-D-xylulose 5-phosphate + H+ + IscS with bound sulfur + NADPH => 4-Methyl-5-(2-phosphoethyl)-thiazole + AMP + CO2 + 2 H2O + IscS sulfur acceptor protein + NADP+ + Diphosphate  (cytosol)

34. Thiamine-phosphate diphosphorylase (TMPPP), EC 2.5.1.3
   2-Methyl-4-amino-5-hydroxymethylpyrimidine diphosphate + 4-Methyl-5-(2-phosphoethyl)-thiazole + H+ => Diphosphate + Thiamin monophosphate  (cytosol)
   Genes: thiE [WP_084208256_1]

35. Thiamine-phosphate kinase (TMPK), EC 2.7.4.16
   ATP + Thiamin monophosphate => ADP + Thiamine diphosphate  (cytosol)
   Genes: thiL [WP_084208058_1]

36. Thiamin pyrophosphatase (TDP), EC 3.6.1.15
   H2O + Thiamine diphosphate => H+ + Phosphate + Thiamin monophosphate  (cytosol)
   Genes: BFX80_RS03735 [WP_084207976_1]

37. ISC Cysteine desulfuration (ICYSDS)
   L-Cysteine + IscS sulfur acceptor protein => L-Alanine + IscS with bound sulfur  (cytosol)
   Genes: BFX80_RS02750 [WP_084207903_1]

38. MoaD sulfuration (nadh, assumed) (MOADSUx)
   IscS with bound sulfur + MoaD Protein with bound AMP + NADH => AMP + IscS sulfur acceptor protein + MoaD Protein with thiocarboxylate + NAD+  (cytosol)

39. Molybdopterin synthase (MPTS)
   Cyclic pyranopterin monophosphate + Cu2+ + 2 MoaD Protein with thiocarboxylate => 5 H+ + 2 MoaD Protein with carboxylate + Molybdopterin  (cytosol)

40. Molybdopterin synthase sulfurylase (MPTSS)
   ATP + H+ + MoaD Protein with carboxylate => MoaD Protein with bound AMP + Diphosphate  (cytosol)
   Genes: tcdA [WP_077379348_1] or BFX80_RS14190 [WP_084209242_1]

41. Molybdopterin adenylyltransferase (MPTAT), EC 2.7.7.75
   ATP + H+ + Molybdopterin => Adenylated molybdopterin + Diphosphate  (cytosol)
   Genes: moaB [WP_084208729_1]

42. Bis-molybdenum cofactor synthase (BMOCOS)
   Molybdenum cofactor + Adenylated molybdopterin => AMP + Bis-molybdenum cofactor + Cu2+  (cytosol)
   Genes: WP_084208154.1

43. Bis-molybdopterin guanine dinucleotide synthase (single GDP) (BMOGDS1)
   Bis-molybdenum cofactor + GTP + H+ => Bis-molybdopterin mono-guanine dinucleotide + Diphosphate  (cytosol)
   Genes: mobA [WP_084208153_1] or WP_084208721.1 or (mobA [WP_084208153_1] and mobB [WP_084209643_1])

44. Bis-molybdopterin guanine dinucleotide synthase (BMOGDS2)
   Bis-molybdopterin mono-guanine dinucleotide + GTP + H+ => Bis-molybdopterin guanine dinucleotide + Diphosphate  (cytosol)
   Genes: mobA [WP_084208153_1] or WP_084208721.1 or (mobA [WP_084208153_1] and mobB [WP_084209643_1])

45. Molybdenum cofactor synthase (MOCOS)
   2 H+ + Molybdate + Adenylated molybdopterin => AMP + Cu2+ + H2O + Molybdenum cofactor  (cytosol)
   Genes: WP_084208154.1

46. Gamma-glutamylcysteine synthetase (GLUCYS), EC 6.3.2.2
   ATP + L-Cysteine + L-Glutamate => ADP + Gamma-L-Glutamyl-L-cysteine + H+ + Phosphate  (cytosol)
   Genes: gshA [WP_084208016_1]

47. Glutathione synthetase (GTHS), EC 6.3.2.3
   ATP + Gamma-L-Glutamyl-L-cysteine + Glycine => ADP + Reduced glutathione + H+ + Phosphate  (cytosol)
   Genes: gshB [WP_077379666_1]

48. Formaldehyde glutathione ligase (spontaneous) (FALGTHLs), EC 4.4.1.22
   Formaldehyde + Reduced glutathione <=> Hydroxymethylglutathione  (cytosol)
   Genes: none (spontaneous)

49. Formaldehyde dehydrogenase (FALDH2), EC 1.1.1, 1.1.1.284
   Hydroxymethylglutathione + NAD+ <=> S-Formylglutathione + H+ + NADH  (cytosol)
   Genes: BFX80_RS15385 [WP_077379043_1]

50. S-Formylglutathione hydralase (SFGTHi), EC 3.1.2.12
   S-Formylglutathione + H2O => Formate + Reduced glutathione + H+  (cytosol)
   Genes: fghA [WP_084209355_1]

51. Glutathione oxidoreductase (GTHOr), EC 1.8.1.7
   Oxidized glutathione + H+ + NADPH <=> 2 Reduced glutathione + NADP+  (cytosol)
   Genes: WP_084209714.1

52. Glutamyl-tRNA synthetase (GLUTRS), EC 6.1.1.24
   ATP + L-Glutamate + TRNA (Glu) => AMP + L-Glutamyl-tRNA(Glu) + Diphosphate  (cytosol)
   Genes: gltX [WP_077379213_1] or gluQRS [WP_084209478_1]

53. Glutamyl-tRNA reductase (GLUTRR), EC 1.2.1.70
   L-Glutamyl-tRNA(Glu) + H+ + NADPH => L-Glutamate 1-semialdehyde + NADP+ + TRNA (Glu)  (cytosol)
   Genes: hemA [WP_084209244_1]

54. Glutamate-1-semialdehyde aminotransferase (G1SAT), EC 5.4.3.8
   L-Glutamate 1-semialdehyde <=> 5-Amino-4-oxopentanoate  (cytosol)
   Genes: hemL [WP_077379776_1]

55. Porphobilinogen synthase (PPBNGS), EC 4.2.1.24
   2 5-Amino-4-oxopentanoate => H+ + 2 H2O + Porphobilinogen  (cytosol)
   Genes: hemB [WP_084207829_1]

56. Hydroxymethylbilane synthase (HMBS), EC 4.3.1.8
   H2O + 4 Porphobilinogen => Hydroxymethylbilane + 4 Ammonium  (cytosol)
   Genes: WP_084209846.1

57. Uroporphyrinogen-III synthase (UPP3S), EC 4.2.1.75
   Hydroxymethylbilane => H2O + Uroporphyrinogen III  (cytosol)
   Genes: BFX80_RS16965 [WP_084209845_1]

58. Uroporphyrinogen methyltransferase (UPP3MT), EC 2.1.1.107
   2 S-Adenosyl-L-methionine + Uroporphyrinogen III => 2 S-Adenosyl-L-homocysteine + Dihydrosirohydrochlorin + H+  (cytosol)
   Genes: WP_084209181.1 or BFX80_RS16960 [WP_084209496_1] or WP_084209588.1

59. Sirohydrochlorin dehydrogenase (NAD) (SHCHD2), EC 1.3.1.76
   Dihydrosirohydrochlorin + NAD+ => H+ + NADH + Sirohydrochlorin  (cytosol)
   Genes: WP_084209181.1 or WP_084209588.1

60. Sirohydrochlorin ferrochelatase (SHCHF), EC 4.99.1.4
   Fe2+ + Sirohydrochlorin => 3 H+ + Siroheme  (cytosol)
   Genes: WP_084209181.1 or WP_084209588.1

61. Uroporphyrinogen decarboxylase (uroporphyrinogen III) (UPPDC1), EC 4.1.1.37
   4 H+ + Uroporphyrinogen III => 4 CO2 + Coproporphyrinogen III  (cytosol)
   Genes: hemE [WP_077380000_1]

62. Coproporphyrinogen oxidase (O2 required) (CPPPGO), EC 1.3.3.3
   Coproporphyrinogen III + 2 H+ + O2 => 2 CO2 + 2 H2O + Protoporphyrinogen IX  (cytosol)
   Genes: hemF [WP_077380086_1]

63. Protoporphyrinogen oxidase (aerobic) (PPPGO), EC 1.3.3.4
   1.5 O2 + Protoporphyrinogen IX => 3 H2O + Protoporphyrin  (cytosol)
   Genes: prmC [WP_084209243_1] or hemJ [WP_084209561_1]

64. Ferrochelatase (FCLT), EC 4.99.1.1
   Fe2+ + Protoporphyrin => 2 H+ + Protoheme  (cytosol)
   Genes: hemH [WP_084209405_1]

65. Oxygen Independent coproporphyrinogen-III oxidase (CPPPGO2), EC 1.3.99.22
   2 S-Adenosyl-L-methionine + Coproporphyrinogen III => 2 CO2 + 2 5'-Deoxyadenosine + 2 L-Methionine + Protoporphyrinogen IX  (cytosol)
   Genes: hemW [WP_077379757_1]

66. 5'-deoxyadenosine nuclosidase (5DOAN)
   5'-Deoxyadenosine + H2O => 5'-deoxyribose + Adenine  (cytosol)
   Genes: mtnN [WP_084209640_1]

67. O-Phospho-4-hydroxy-L-threonine:2-oxoglutarate aminotransferase (OHPBAT), EC 2.6.1.52
   L-Glutamate + 2-Oxo-3-hydroxy-4-phosphobutanoate <=> 2-Oxoglutarate + O-Phospho-4-hydroxy-L-threonine  (cytosol)
   Genes: serC [WP_077375238_1]

68. 4-Hydroxy-L-threonine synthase (4HTHRS), EC 4.2.3.1
   H2O + O-Phospho-4-hydroxy-L-threonine => 4-Hydroxy-L-threonine + Phosphate  (cytosol)
   Genes: thrC [WP_084207791_1]

69. S-adenosylmethione:2-demthylmenaquinole methyltransferase (menaquinone 8) (AMMQLT8), EC 2.1.1.163
   2-Demethylmenaquinol 8 + S-Adenosyl-L-methionine => S-Adenosyl-L-homocysteine + H+ + Menaquinol 8  (cytosol)
   Genes: ubiE [WP_077377909_1]

70. 4-amino-2-methyl-5-phosphomethylpyrimidine synthetase (AMPMS)
   5-amino-1-(5-phospho-D-ribosyl)imidazole + H2O => 4-Amino-2-methyl-5-phosphomethylpyrimidine + 2 Formate + 4 H+  (cytosol)
   Genes: thiC [WP_084208037_1]

71. Phosphomethylpyrimidine kinase (PMPK), EC 2.7.4.7
   4-Amino-2-methyl-5-phosphomethylpyrimidine + ATP => 2-Methyl-4-amino-5-hydroxymethylpyrimidine diphosphate + ADP  (cytosol)
   Genes: thiD [WP_077379570_1] or thiD [WP_084209560_1]

72. 2-Methyl-4-amino-5-hydroxymethylpyrimidine diphosphatase (2MAHMP)
   2-Methyl-4-amino-5-hydroxymethylpyrimidine diphosphate + H2O => 4-Amino-2-methyl-5-phosphomethylpyrimidine + H+ + Phosphate  (cytosol)
   Genes: BFX80_RS03735 [WP_084207976_1]

73. 4-amino-2-methyl-5-phosphomethylpyrimidine synthetase (AMPMS2)
   5-amino-1-(5-phospho-D-ribosyl)imidazole + H2O + NAD+ => 4-Amino-2-methyl-5-phosphomethylpyrimidine + 2 Formate + 3 H+ + NADH  (cytosol)
   Genes: thiC [WP_084208037_1]

74. 5-amino-6-(5-phosphoribosylamino)uracil reductase (APRAUR), EC 1.1.1.193
   5-Amino-6-(5'-phosphoribosylamino)uracil + H+ + NADPH => 5-Amino-6-(5'-phosphoribitylamino)uracil + NADP+  (cytosol)
   Genes: WP_084208056.1

75. Pyrimidine phosphatase (PMDPHT), EC 3.1.3.-
   5-Amino-6-(5'-phosphoribitylamino)uracil + H2O => 4-(1-D-Ribitylamino)-5-aminouracil + Phosphate  (cytosol)
   Genes: aceK [WP_077380112_1]

76. Riboflavin synthase (RBFSa), EC 2.5.1.78
   4-(1-D-Ribitylamino)-5-aminouracil + 3,4-dihydroxy-2-butanone 4-phosphate => 6,7-Dimethyl-8-(1-D-ribityl)lumazine + 2 H2O + Phosphate  (cytosol)
   Genes: ribH [WP_043331374_1] or BFX80_RS05430 [WP_084208141_1]

77. Riboflavin synthase (RBFSb), EC 2.5.1.9
   2 6,7-Dimethyl-8-(1-D-ribityl)lumazine => 4-(1-D-Ribitylamino)-5-aminouracil + Riboflavin  (cytosol)

78. Riboflavin kinase (RBFK), EC 2.7.1.26
   ATP + Riboflavin => ADP + FMN + H+  (cytosol)
   Genes: ribF [WP_077373426_1] or WP_084209767.1

79. FMN adenylyltransferase (FMNAT), EC 2.7.7.2
   ATP + FMN + H+ => FAD + Diphosphate  (cytosol)
   Genes: ribF [WP_077373426_1]

80. FMN reductase (FMNRx), EC 1.5.1.42
   FMN + H+ + NADH => Reduced FMN + NAD+  (cytosol)
   Genes: BFX80_RS01720 [WP_084207825_1] or BFX80_RS11465 [WP_084208979_1]

81. FMN reductase (FMNRx2), EC 1.5.1.39
   FMN + H+ + NADPH => Reduced FMN + NADP+  (cytosol)
   Genes: BFX80_RS01720 [WP_084207825_1]

82. Aspartate 1-decarboxylase (ASP1DC), EC 4.1.1.15
   L-Aspartate + H+ => Beta-Alanine + CO2  (cytosol)
   Genes: panD [WP_077379473_1] or BFX80_RS15195 [WP_084209337_1]

83. Pantothenate synthase (PANTS), EC 6.3.2.1
   Beta-Alanine + ATP + (R)-Pantoate => AMP + H+ + (R)-Pantothenate + Diphosphate  (cytosol)
   Genes: panC [WP_084209481_1]

84. Pantothenate kinase (PNTK), EC 2.7.1.33
   ATP + (R)-Pantothenate => D-4'-Phosphopantothenate + ADP + H+  (cytosol)
   Genes: BFX80_RS00510 [WP_077373339_1]

85. Phosphopantothenate-cysteine ligase (PPNCL2), EC 6.3.2.5
   D-4'-Phosphopantothenate + CTP + L-Cysteine => N-((R)-4-Phosphopantothenoyl)-L-cysteine + CMP + H+ + Diphosphate  (cytosol)
   Genes: coaBC [WP_084209576_1]

86. Phosphopantothenoylcysteine decarboxylase (PPCDC), EC 4.1.1.36
   N-((R)-4-Phosphopantothenoyl)-L-cysteine + H+ => CO2 + Pantetheine 4'-phosphate  (cytosol)
   Genes: coaBC [WP_084209576_1]

87. Pantetheine-phosphate adenylyltransferase (PTPATi), EC 2.7.7.3
   ATP + H+ + Pantetheine 4'-phosphate => Dephospho-CoA + Diphosphate  (cytosol)
   Genes: coaD [WP_077378212_1]

88. Dephospho-CoA kinase (DPCOAK), EC 2.7.1.24
   ATP + Dephospho-CoA => ADP + CoA + H+  (cytosol)
   Genes: coaE [WP_084209206_1]

89. L-aspartate oxidase (ASPO3)
   L-Aspartate + Ubiquinone-8 => H+ + Iminoaspartate + Ubiquinol-8  (cytosol)
   Genes: nadB [WP_084208134_1]

90. L-aspartate oxidase (ASPO5), EC 1.5.99
   L-Aspartate + Fumarate => H+ + Iminoaspartate + Succinate  (cytosol)
   Genes: nadB [WP_084208134_1]

91. L-aspartate oxidase (ASPO6), EC 1.4.3.16
   L-Aspartate + O2 => H+ + Hydrogen peroxide + Iminoaspartate  (cytosol)
   Genes: nadB [WP_084208134_1]

92. Biotin synthase (ala-L producing) (BTS2)
   L-Cysteine + Dethiobiotin => L-Alanine + Biotin + 2 H+  (cytosol)
   Genes: bioB [WP_084209174_1]

93. Biotin synthase (BTS3r), EC 2.8.1.6
   Dethiobiotin + 2 Sulfur <=> Biotin + Hydrogen sulfide  (cytosol)

94. Biotin synthase (BTS4), EC 2.8.1.6
   S-Adenosyl-L-methionine + Dethiobiotin + Sulfur => Biotin + 5'-Deoxyadenosine + H+ + L-Methionine  (cytosol)
   Genes: bioB [WP_084209174_1]

95. Cobinamide adenyltransferase (CBIAT), EC 2.5.1.17
   ATP + Cobinamide + H+ <=> Adenosyl cobinamide + Inorganic triphosphate  (cytosol)
   Genes: cobO [WP_077371790_1]

96. Cob(I)alamin adenosyltransferase (CBLAT), EC 2.5.1.17
   ATP + Cob(I)alamin + H+ <=> Adenosylcobalamin + Inorganic triphosphate  (cytosol)
   Genes: cobO [WP_077371790_1]

97. Cobinamide adenyltransferase (CBIAT_DELETE)
   ATP + Cobinamide + H2O => Adenosyl cobinamide + Phosphate + Diphosphate  (cytosol)
   Genes: cobO [WP_077371790_1]

98. Cob(I)alamin adenosyltransferase (CBLAT_DELETE), EC 2.5.1.17
   ATP + Cob(I)alamin + H2O => Adenosylcobalamin + Phosphate + Diphosphate  (cytosol)
   Genes: cobO [WP_077371790_1]

99. Chorismate pyruvate lyase (CHRPL), EC 4.1.3.40
   Chorismate => 4-Hydroxybenzoate + Pyruvate  (cytosol)
   Genes: WP_077379856.1

100. Cyclic pyranopterin monophosphate synthase (CPMPS), EC 4.1.99.18
   GTP + H2O => Cyclic pyranopterin monophosphate + Diphosphate  (cytosol)

101. 3,4-Dihydroxy-2-butanone-4-phosphate synthase (DB4PS), EC 4.1.99.12
   D-Ribulose 5-phosphate => 3,4-dihydroxy-2-butanone 4-phosphate + Formate + H+  (cytosol)
   Genes: ribBA [WP_077374998_1]

102. 1,4-dihydroxy-2-napthoyl-CoA synthase (DHNCOAS)
   H+ + O-Succinylbenzoyl-CoA => 1,4-dihydroxy-2-napthoyl-CoA + H2O  (cytosol)

103. 1,4-dihydroxy-2-napthoyl-CoA thioesterase (DHNCOAT)
   1,4-dihydroxy-2-napthoyl-CoA + H2O => CoA + 1,4-Dihydroxy-2-naphthoate + H+  (cytosol)
   Genes: WP_084209719.1

104. Erythrose 4-phosphate dehydrogenase (E4PD), EC 1.2.1.72
   D-Erythrose 4-phosphate + H2O + NAD+ <=> 4-Phospho-D-erythronate + 2 H+ + NADH  (cytosol)
   Genes: BFX80_RS00375 [WP_077379935_1] or BFX80_RS07930 [WP_084208513_1]

105. Erythronate 4-phosphate (4per) dehydrogenase (PERD), EC 1.1.1.290
   4-Phospho-D-erythronate + NAD+ <=> H+ + NADH + 2-Oxo-3-hydroxy-4-phosphobutanoate  (cytosol)
   Genes: pdxB [WP_084207946_1]

106. FAD reductase (FADRx), EC 1.5.1.45
   FAD + H+ + NADH => FADH2 + NAD+  (cytosol)
   Genes: BFX80_RS01720 [WP_084207825_1] or WP_084209650.1

107. Fe(III) reduction (FE3Ri)
   FADH2 + 2 Fe3+ => FAD + 2 Fe2+ + 2 H+  (cytosol)
   Genes: BFX80_RS01720 [WP_084207825_1]

108. SUF [2Fe-2S] Synthesis II (S2FE2SS2)
   ATP + FADH2 + 2 Fe2+ + H2O + SufBCD with bound [2Fe-2S] cluster + 2 SufSE with bound sulfur => ADP + FAD + 7 H+ + Phosphate + SufBCD with two bound [2Fe-2S] clusters + 2 SufSE sulfur acceptor complex  (cytosol)

109. SUF [4Fe-4S] Reduction (S4FE4SR)
   FADH2 + 2 H+ + SufBCD with two bound [2Fe-2S] clusters => FAD + SufBCD with bound [4Fe-4S] cluster  (cytosol)
   Genes: sufB [WP_077372510_1] and sufC [WP_077372513_1] and sufD [WP_084209052_1]

110. SUF [4Fe-4S] Transfer (S4FE4ST)
   4 H+ + SufBCD with bound [4Fe-4S] cluster => [4Fe-4S] iron-sulfur cluster + SufBCD scaffold complex  (cytosol)

111. Lipoate synthase (LIPOS)
   [4Fe-4S] iron-sulfur cluster + 2 S-Adenosyl-L-methionine + H+ + NAD+ + Octanoate (protein bound) => [2Fe-2S] iron-sulfur cluster + 2 5'-Deoxyadenosine + 2 Fe2+ + Lipoate (protein bound) + 2 L-Methionine + NADH  (cytosol)
   Genes: lipA [WP_077371936_1]

112. Biotin synthase (BTS5)
   [2Fe-2S] iron-sulfur cluster + S-Adenosyl-L-methionine + Dethiobiotin => [2Fe-1S] desulfurated iron-sulfur cluster + Biotin + 5'-Deoxyadenosine + H+ + L-Methionine  (cytosol)
   Genes: bioB [WP_084209174_1]

113. SUF [2Fe-2S] regeneration (S2FE2SR)
   [2Fe-1S] desulfurated iron-sulfur cluster + ATP + H2O + SufBCD scaffold complex + SufSE with bound sulfur => ADP + 5 H+ + Phosphate + SufBCD with bound [2Fe-2S] cluster + SufSE sulfur acceptor complex  (cytosol)
   Genes: sufB [WP_077372510_1] and sufC [WP_077372513_1] and BFX80_RS09305 [WP_084208681_1] and BFX80_RS12155 [WP_084209051_1] and sufD [WP_084209052_1]

114. SUF Cysteine desulfuration (SCYSDS)
   L-Cysteine + SufSE sulfur acceptor complex => L-Alanine + SufSE with bound sulfur  (cytosol)
   Genes: BFX80_RS09305 [WP_084208681_1] and BFX80_RS12155 [WP_084209051_1]

115. GDP diphosphokinase (GDPDPK), EC 2.7.6.5
   ATP + GDP => AMP + H+ + Guanosine 3',5'-bis(diphosphate)  (cytosol)
   Genes: WP_084209455.1

116. Guanosine-3',5'-bis(diphosphate) 3'-diphosphatase (PPGPPDP), EC 3.1.7.2
   H2O + Guanosine 3',5'-bis(diphosphate) => GDP + Diphosphate  (cytosol)
   Genes: BFX80_RS00200 [WP_077379874_1] or mazG [WP_084209114_1]

117. Glutathione hydralase (periplasmic) (GTHRDHpp), EC 3.4.19, 3.4.19.13
   Reduced glutathione + H2O => Cys-Gly + L-Glutamate  (periplasm)
   Genes: WP_084209262.1

118. GTP cyclohydrolase I (GTPCI), EC 3.5.4.16
   GTP + H2O => 2-Amino-4-hydroxy-6-(erythro-1,2,3-trihydroxypropyl)dihydropteridine triphosphate + Formate + H+  (cytosol)
   Genes: folE [WP_077371842_1]

119. Dihydroneopterin triphosphate pyrophosphatase (DNTPPA), EC 3.6.1.67
   2-Amino-4-hydroxy-6-(erythro-1,2,3-trihydroxypropyl)dihydropteridine triphosphate + H2O => Dihydroneopterin monophosphate + H+ + Diphosphate  (cytosol)
   Genes: BFX80_RS13785 [WP_077371708_1] or WP_077375193.1 or BFX80_RS11560 [WP_084208990_1]

120. Dihydroneopterin monophosphate dephosphorylase (DNMPPA), EC 3.6.1.-
   Dihydroneopterin monophosphate + H2O => Dihydroneopterin + Phosphate  (cytosol)
   Genes: WP_077375193.1 or BFX80_RS11560 [WP_084208990_1] or BFX80_RS12720 [WP_084209104_1]

121. Dihydroneopterin aldolase reversible (DHNPA2r), EC 4.1.2.25
   Dihydroneopterin <=> 6-hydroxymethyl dihydropterin + Glycolaldehyde  (cytosol)

122. 6-hydroxymethyl-dihydropterin pyrophosphokinase (HPPK2), EC 2.7.6.3
   6-hydroxymethyl dihydropterin + ATP => 6-hydroxymethyl-dihydropterin pyrophosphate + AMP + H+  (cytosol)
   Genes: folK [WP_077378107_1] or folK [WP_084209480_1]

123. GTP diphosphokinase (GTPDPK), EC 2.7.6.5
   ATP + GTP => AMP + Guanosine 3'-diphosphate 5'-triphosphate + H+  (cytosol)
   Genes: relA [WP_077372191_1] or WP_084209455.1

124. Guanosine 3'-diphosphate 5'-triphosphate 3'-diphosphatase (GDPTPDP), EC 3.1.7.2
   Guanosine 3'-diphosphate 5'-triphosphate + H2O => GTP + Diphosphate  (cytosol)
   Genes: mazG [WP_084209114_1]

125. Guanosine-5'-triphosphate,3'-diphosphate diphosphatase (GTPDPDP), EC 3.6.1.40
   Guanosine 3'-diphosphate 5'-triphosphate + H2O => H+ + Phosphate + Guanosine 3',5'-bis(diphosphate)  (cytosol)
   Genes: ppx [WP_084207823_1]

126. Hydroxyethylthiazole kinase (HETZK), EC 2.7.1.50
   4-Methyl-5-(2-hydroxyethyl)-thiazole + ATP => 4-Methyl-5-(2-phosphoethyl)-thiazole + ADP + H+  (cytosol)
   Genes: WP_084209650.1

127. Hydroxymethylpyrimidine kinase (ATP) (HMPK1), EC 2.7.1.49
   4-Amino-5-hydroxymethyl-2-methylpyrimidine + ATP => 4-Amino-2-methyl-5-phosphomethylpyrimidine + ADP + H+  (cytosol)
   Genes: thiD [WP_077379570_1] or cysZ [WP_084207711_1] or thiD [WP_084209560_1]

128. Lipoyl(octanoyl) transferase (LIPOCT)
   H+ + Octanoyl-ACP (n-C8:0ACP) => Acyl carrier protein + Octanoate (protein bound)  (cytosol)
   Genes: lipB [WP_084209158_1]

129. 3-methyl-2-oxobutanoate hydroxymethyltransferase (MOHMT), EC 2.1.2.11
   3-Methyl-2-oxobutanoate + H2O + 5,10-Methylenetetrahydrofolate => 2-Dehydropantoate + 5,6,7,8-Tetrahydrofolate  (cytosol)
   Genes: panB [WP_077379469_1]

130. 2-dehydropantoate 2-reductase (DPR), EC 1.1.1.169
   2-Dehydropantoate + H+ + NADPH => NADP+ + (R)-Pantoate  (cytosol)
   Genes: BFX80_RS13705 [WP_084209199_1]

131. NAD diphosphatase (NADDP), EC 3.6.1.9
   H2O + NAD+ => AMP + 2 H+ + NMN  (cytosol)
   Genes: nudC [WP_077376771_1] or WP_084209381.1

132. Nicotinamide-nucleotide adenylyltransferase (NMNAT), EC 2.7.7.18
   ATP + H+ + NMN => NAD+ + Diphosphate  (cytosol)
   Genes: WP_084208703.1

133. NAD kinase (NADK), EC 2.7.1.23
   ATP + NAD+ => ADP + H+ + NADP+  (cytosol)
   Genes: BFX80_RS12305 [WP_077372443_1]

134. NAD synthase (nh3) (NADS1), EC 6.3.1.5
   ATP + Deamino-NAD+ + Ammonium => AMP + H+ + NAD+ + Diphosphate  (cytosol)
   Genes: BFX80_RS01000 [WP_084207770_1]

135. Pyridoxal kinase (PYDXK), EC 2.7.1.35
   ATP + Pyridoxal => ADP + H+ + Pyridoxal 5'-phosphate  (cytosol)

136. Ribosylnicotinamide kinase (RNMK), EC 2.7.1.22
   ATP + N Ribosylnicotinamide C11H15N2O5 => ADP + H+ + NMN  (cytosol)
   Genes: BFX80_RS05405 [WP_084208140_1]

137. Tyrosine lyase (TYRL), EC 4.1.99.19
   S-Adenosyl-L-methionine + NADPH + L-Tyrosine => P-Cresol + 5'-Deoxyadenosine + Dehydroglycine + H+ + L-Methionine + NADP+  (cytosol)
   Genes: BFX80_RS17135 [WP_077379589_1]